# RNA processing > RNA pseudouridylation > stand-alone pseudouridine synthase activities > RNA pseudouridine synthase *(PUS2)

Organism: Solanum tuberosum
Source: MapMan bin assignment (Mercator4 v7, UniTato)

Genes assigned to this bin (1):
- Soltu.DM.04G037040

Identifier: 15.6.1.5
Parent bin: RNA processing > RNA pseudouridylation > stand-alone pseudouridine synthase activities
